A KEGG organism pathway
Organism: Saimiri boliviensis boliviensis (Bolivian squirrel monkey) (Eukaryotes > Animals > Mammals > Primates)
Derived from the reference map by orthology, which does not show that the pathway is active here.

Interactions and regulation (reference wiring, genes placed by orthology)
  Key: -> activation, -| inhibition, => induced expression, =| repressed expression, --- binding, -+- dissociation, ..> indirect effect, -/- lost interaction, ... state change.
  the complex of EEA1 + RAB5A/RAB5C/101046115 [RAB5B] --- PIK3C3
  the complex of DYNC1H1 group (DYNC1H1, DYNC2H1, DYNC1I1, DYNC1I2, DYNC1LI1, DYNC1LI2) + RAB7A/RAB7B + RILP --- the complex of TUBA8 group (TUBA8, TUBAL3, TUBA4A, 101046265 [TUBA], 101047200 [TUBA], 101046886 [TUBA]) + TUBB1 group (TUBB1, TUBB4A, TUBB6, TUBB, TUBB3, 101045575 [TUBB], 101051381 [TUBB], 101036523 [TUBB], 101052549 [TUBB])
  TUBA8 group --- TUBB1 group

Genes
  VAMP3 (101049642): vesicle-associated membrane protein 3 [K13505]
  STX12 (101048369): syntaxin-12 [K13813]
  STX7 (101040691): syntaxin-7 isoform X1 [K08488]
  ACTB (101037287): actin, cytoplasmic 1 [K05692]
  101050060: actin, cytoplasmic 2-like isoform X1 [K05692]
  ACTG1 (101049910): actin, cytoplasmic 2 [K05692]
  104651678: actin, cytoplasmic 1-like [K05692]
  CORO1A (101039705): coronin-1A [K13882]
  STX18 (101037189): syntaxin-18 isoform X1 [K08492]
  SEC22B (101041226): vesicle-trafficking protein SEC22b [K08517]
  101042893: LOW QUALITY PROTEIN: saoe class I histocompatibility antigen, A alpha chain-like [K06751]
  101043856: patr class I histocompatibility antigen, A-2 alpha chain-like [K06751]
  101046108: HLA class I histocompatibility antigen, B-27 alpha chain-like [K06751]
  104650390: class I histocompatibility antigen, B alpha chain-like [K06751]
  104650398: putative HLA class I histocompatibility antigen, alpha chain H [K06751]
  101032412: patr class I histocompatibility antigen, A-126 alpha chain-like isoform X1 [K06751]
  101040674: patr class I histocompatibility antigen, A-2 alpha chain-like [K06751]
  101041111: patr class I histocompatibility antigen, A-2 alpha chain-like [K06751]
  101033054: class I histocompatibility antigen, Gogo-B*0103 alpha chain-like [K06751]
  101040568: patr class I histocompatibility antigen, A-126 alpha chain-like isoform X1 [K06751]
  101040877: class I histocompatibility antigen, Gogo-C*0202 alpha chain-like isoform X1 [K06751]
  101044935: LOW QUALITY PROTEIN: popy class I histocompatibility antigen, alpha chain E [K06751]
  101050220: LOW QUALITY PROTEIN: saoe class I histocompatibility antigen, A alpha chain-like [K06751]
  101050865: patr class I histocompatibility antigen, A-2 alpha chain-like [K06751]
  101053828: HLA class II histocompatibility antigen, DQ beta 1 chain-like isoform X2 [K06752]
  101054155: HLA class II histocompatibility antigen, DQ alpha 1 chain-like [K06752]
  101053201: HLA class II histocompatibility antigen, DQ beta 1 chain isoform X4 [K06752]
  101054478: HLA class II histocompatibility antigen, DQ alpha 2 chain isoform X1 [K06752]
  101052879: HLA class II histocompatibility antigen, DRB1-4 beta chain-like [K06752]
  101034517: HLA class II histocompatibility antigen, DRB1-4 beta chain-like isoform X1 [K06752]
  101041326: HLA class II histocompatibility antigen, DRB1-4 beta chain-like [K06752]
  101034208: HLA class II histocompatibility antigen, DRB1-9 beta chain-like [K06752]
  101041640: mamu class II histocompatibility antigen, DR alpha chain [K06752]
  101038711: HLA class II histocompatibility antigen, DM beta chain isoform X1 [K06752]
  104650606: HLA class II histocompatibility antigen, DM alpha chain [K06752]
  101039757: HLA class II histocompatibility antigen, DO alpha chain [K06752]
  101039220: HLA class II histocompatibility antigen, DP beta 1 chain [K06752]
  101040088: HLA class II histocompatibility antigen, DP alpha 1 chain isoform X1 [K06752]
  101052651: HLA class II histocompatibility antigen, DQ beta 2 chain-like [K06752]
  101052977: H-2 class II histocompatibility antigen, E-S beta chain-like [K06752]
  RAB5A (101034494): ras-related protein Rab-5A [K07887]
  101046115: ras-related protein Rab-5B [K07888]
  RAB5C (101045231): ras-related protein Rab-5C [K07889]
  EEA1 (101049276): early endosome antigen 1 [K12478]
  PIK3C3 (101045444): phosphatidylinositol 3-kinase catalytic subunit type 3 [K00914; EC 2.7.1.137]
  TFRC (101030435): transferrin receptor protein 1 [K06503]
  HGS (101048011): LOW QUALITY PROTEIN: hepatocyte growth factor-regulated tyrosine kinase substrate [K12182]
  ATP6V1A (101041261): V-type proton ATPase catalytic subunit A [K02145; EC 7.1.2.2]
  ATP6V1B2 (101051309): V-type proton ATPase subunit B, brain isoform [K02147]
  ATP6V1B1 (101043270): V-type proton ATPase subunit B, kidney isoform [K02147]
  ATP6V1C1 (101042857): V-type proton ATPase subunit C 1 [K02148]
  ATP6V1C2 (101046103): V-type proton ATPase subunit C 2 isoform X1 [K02148]
  ATP6V1D (101033128): V-type proton ATPase subunit D [K02149]
  ATP6V1E1 (101050200): V-type proton ATPase subunit E 1 [K02150]
  ATP6V1E2 (101052229): V-type proton ATPase subunit E 2 [K02150]
  ATP6V1F (101044983): V-type proton ATPase subunit F [K02151]
  ATP6V1G1 (101048930): V-type proton ATPase subunit G 1 [K02152]
  ATP6V1G3 (101035408): LOW QUALITY PROTEIN: V-type proton ATPase subunit G 3 [K02152]
  ATP6V1G2 (101032939): V-type proton ATPase subunit G 2 [K02152]
  ATP6V0E2 (101029359): V-type proton ATPase subunit e 2 [K02153]
  ATP6V0E1 (101042407): V-type proton ATPase subunit e 1 [K02153]
  TCIRG1 (101053813): V-type proton ATPase 116 kDa subunit a isoform 3 isoform X1 [K02154]
  ATP6V0A2 (101037096): LOW QUALITY PROTEIN: V-type proton ATPase 116 kDa subunit a isoform 2 [K02154]
  ATP6V0A1 (101049040): V-type proton ATPase 116 kDa subunit a isoform 1 [K02154]
  ATP6V0A4 (101045262): V-type proton ATPase 116 kDa subunit a isoform 4 isoform X1 [K02154]
  ATP6V0D1 (101028542): V-type proton ATPase subunit d 1 [K02146]
  ATP6V0D2 (101053174): V-type proton ATPase subunit d 2 [K02146]
  ATP6V1H (101047328): V-type proton ATPase subunit H isoform X1 [K02144]
  101047790: V-type H+-transporting ATPase 16kDa proteolipid subunit [K02155]
  101030201: V-type H+-transporting ATPase 16kDa proteolipid subunit [K02155]
  ATP6V0C (101053104): V-type proton ATPase 16 kDa proteolipid subunit [K02155]
  ATP6V0B (101039958): V-type proton ATPase 21 kDa proteolipid subunit [K03661]
  ATP6AP1 (101041102): V-type proton ATPase subunit S1 [K03662]
  RAB7A (101041825): ras-related protein Rab-7a [K07897; EC 3.6.5.2]
  RAB7B (101046682): ras-related protein Rab-7b [K07898]
  RILP (101042377): rab-interacting lysosomal protein [K13883]
  DYNC1H1 (101035437): LOW QUALITY PROTEIN: cytoplasmic dynein 1 heavy chain 1 [K10413]
  DYNC2H1 (101050061): cytoplasmic dynein 2 heavy chain 1 isoform X2 [K10414]
  DYNC1I1 (101049825): cytoplasmic dynein 1 intermediate chain 1 isoform X2 [K10415]
  DYNC1I2 (101048157): cytoplasmic dynein 1 intermediate chain 2 isoform X1 [K10415]
  DYNC1LI1 (101036323): cytoplasmic dynein 1 light intermediate chain 1 [K10416]
  DYNC1LI2 (101045403): cytoplasmic dynein 1 light intermediate chain 2 [K10416]
  101046265: tubulin alpha-1B chain [K07374]
  101047200: tubulin alpha-1A chain [K07374]
  101046886: tubulin alpha-1C chain [K07374]
  TUBA8 (101039362): tubulin alpha-8 chain [K07374]
  TUBAL3 (101040729): tubulin alpha chain-like 3 isoform X2 [K07374]
  TUBA4A (101027836): LOW QUALITY PROTEIN: tubulin alpha-4A chain [K07374]
  101045575: tubulin beta-2A chain [K07375]
  101051381: tubulin beta chain-like [K07375]
  TUBB1 (101041752): tubulin beta-1 chain [K07375]
  101036523: tubulin beta-8 chain-like [K07375]
  TUBB4A (101043702): tubulin beta-4A chain [K07375]
  101052549: tubulin beta chain [K07375]
  TUBB6 (101052315): tubulin beta-6 chain [K07375]
  TUBB (101034943): tubulin beta chain [K07375]
  TUBB3 (101034100): tubulin beta-3 chain [K07375]
  LAMP2 (101054187): lysosome-associated membrane glycoprotein 2 isoform X1 [K06528]
  LAMP1 (101043758): LOW QUALITY PROTEIN: lysosome-associated membrane glycoprotein 1 [K06528]
  PIKFYVE (101028683): 1-phosphatidylinositol 3-phosphate 5-kinase isoform X2 [K00921; EC 2.7.1.150]
  M6PR (101032728): cation-dependent mannose-6-phosphate receptor [K10089]
  NOS1 (101034544): nitric oxide synthase, brain [K13240; EC 1.14.13.39]
  MPO (101046117): myeloperoxidase [K10789; EC 1.11.2.2]
  CTSL (101030077): cathepsin L1 [K01365; EC 3.4.22.15]
  101051131: LOW QUALITY PROTEIN: putative cathepsin L-like protein 6 [K01365; EC 3.4.22.15]
  CTSS (101044698): cathepsin S isoform X1 [K01368; EC 3.4.22.27]
  SEC61A2 (101041434): protein transport protein Sec61 subunit alpha isoform 2 [K10956]
  SEC61A1 (101038739): protein transport protein Sec61 subunit alpha isoform 1 [K10956]
  SEC61B (101031213): protein transport protein Sec61 subunit beta [K09481]
  SEC61G (101046824): protein transport protein Sec61 subunit gamma [K07342]
  TAP1 (101050206): antigen peptide transporter 1 [K05653; EC 7.4.2.14]
  TAP2 (101052015): LOW QUALITY PROTEIN: antigen peptide transporter 2 [K05654; EC 7.4.2.14]
  CALR (101043082): calreticulin [K08057]
  CANX (101030099): calnexin [K08054]
  FCAR (101052887): immunoglobulin alpha Fc receptor [K06513]
  101027415: LOW QUALITY PROTEIN: high affinity immunoglobulin gamma Fc receptor I-like [K06498]
  FCGR2A (101040113): low affinity immunoglobulin gamma Fc region receptor II-a isoform X1 [K06472]
  FCGR2B (101039367): low affinity immunoglobulin gamma Fc region receptor II-b isoform X2 [K12560]
  101040447: low affinity immunoglobulin gamma Fc region receptor III isoform X2 [K06463]
  101040997: immunoglobulin heavy chain [K06856]
  101054381: immunoglobulin heavy chain [K06856]
  101033685: immunoglobulin heavy chain [K06856]
  101041646: immunoglobulin heavy chain [K06856]
  C1R (101033061): complement C1r subcomponent isoform X2 [K01330; EC 3.4.21.41]
  ITGAM (101035688): integrin alpha-M isoform X1 [K06461]
  ITGB2 (101053620): integrin beta-2 [K06464]
  C3 (101044671): complement C3 [K03990]
  COLEC11 (101027810): collectin-11 isoform X2 [K10066]
  COLEC12 (101053922): collectin-12 [K10062]
  101029843: mannose-binding protein A-like [K03991]
  MBL2 (101045108): mannose-binding protein C [K03991]
  101030163: pulmonary surfactant-associated protein A1 [K10067]
  SFTPD (101029520): pulmonary surfactant-associated protein D [K10068]
  ITGAV (101032614): integrin alpha-V [K06487]
  ITGA2 (101041311): integrin alpha-2 [K06481]
  ITGA5 (101043820): integrin alpha-5 [K06484]
  ITGB1 (101040620): integrin beta-1 isoform X1 [K05719]
  ITGB3 (101049562): integrin beta-3 isoform X1 [K06493]
  ITGB5 (101029859): integrin beta-5 [K06588]
  THBS1 (101029602): thrombospondin-1 [K16857]
  COMP (101040437): cartilage oligomeric matrix protein [K04659]
  THBS2 (101043743): thrombospondin-2 [K04659]
  THBS4 (101046556): thrombospondin-4 [K04659]
  THBS3 (101039744): thrombospondin-3 isoform X1 [K04659]
  TLR2 (101045472): toll-like receptor 2 [K10159]
  TLR6 (101034209): toll-like receptor 6 [K10169]
  TLR4 (101043935): toll-like receptor 4 isoform X1 [K10160]
  CD14 (101051835): monocyte differentiation antigen CD14 [K04391]
  PLA2R1 (101046372): secretory phospholipase A2 receptor isoform X1 [K06560]
  MRC2 (101032818): LOW QUALITY PROTEIN: C-type mannose receptor 2 [K06560]
  MRC1 (101047591): macrophage mannose receptor 1 [K06560]
  101034477: CD209 antigen-like protein 2 isoform X1 [K06563]
  CLEC7A (101043670): C-type lectin domain family 7 member A isoform X2 [K10074]
  MSR1 (101031394): macrophage scavenger receptor types I and II [K06558]
  MARCO (101045374): macrophage receptor MARCO [K13884]
  OLR1 (101044203): oxidized low-density lipoprotein receptor 1 [K08763]
  SCARB1 (101047508): scavenger receptor class B member 1 isoform X1 [K13885]
  CD36 (101043591): platelet glycoprotein 4 [K06259]
  101045425: cytochrome b-245 light chain [K08009]
  101052306: cytochrome b-245 heavy chain [K21421; EC 1.-.-.-]
  RAC1 (101042808): ras-related C3 botulinum toxin substrate 1 [K04392]
  NCF1 (101054407): LOW QUALITY PROTEIN: neutrophil cytosol factor 1 [K08011]
  NCF2 (101034817): neutrophil cytosol factor 2 isoform X1 [K08010]
  NCF4 (101034334): neutrophil cytosol factor 4 [K08012]

Compounds on the reference map, across all species
1-Phosphatidyl-1D-myo-inositol 3-phosphate

The pathway described above: Phagosome - Saimiri boliviensis boliviensis (Bolivian squirrel monkey)
KEGG pathway sbq04145
Class: Cellular Processes > Transport and catabolism

Phagocytosis is the process of taking in relatively large particles by a cell, and is a central mechanism in the tissue remodeling, inflammation, and defense against infectious agents. A phagosome is formed when the specific receptors on the phagocyte surface recognize ligands on the particle surface. After formation, nascent phagosomes progressively acquire digestive characteristics. This maturation of phagosomes involves regulated interaction with the other membrane organelles, including recycling endosomes, late endosomes and lysosomes. The fusion of phagosomes and lysosomes releases toxic products that kill most bacteria and degrade them into fragments. However, some bacteria have strategies to escape the bactericidal mechanisms associated with phagocytosis and survive within host phagocytes.

Related pathways
  Lysosome; Endocytosis; Complement and coagulation cascades; Antigen processing and presentation; Toll-like receptor signaling pathway; Fc gamma R-mediated phagocytosis
